Pentose and glucuronate interconversions in Bacteroides uniformis ERR1022412
Subsystem of AGORA2 Bacteroides uniformis ERR1022412, a genome-scale metabolic model of Bacteroides uniformis ERR1022412, version 2.01. It holds 12 reactions and 12 genes.

reaction | equation | compartment | EC | gene rule | PMID
arabinose-5-phosphate isomerase | D-ribulose 5-phosphate(2-) ⇌ D-Arabinose 5-phosphate | cytosol | 5.3.1.13 | ERR1022412.contigs.RAST.CDS.1003 | -
altronate hydrolase | D-Altronate → 2-Dehydro-3-deoxy-D-gluconate + Water | cytosol | 4.2.1.7 | ERR1022412.contigs.RAST.CDS.1506 | -
2-dehydro-3-deoxygluconokinase | 2-Dehydro-3-deoxy-D-gluconate + ATP → 2-Dehydro-3-deoxy-D-gluconate 6-phosphate + ADP + proton | cytosol | 2.7.1.178, 2.7.1.45 | ERR1022412.contigs.RAST.CDS.1504 | -
L-arabinose isomerase | L-arabinose ⇌ L-Ribulose | cytosol | 5.3.1.4 | ERR1022412.contigs.RAST.CDS.3320 | -
glucuronate isomerase (D-glucuronate) | D-glucuronate ⇌ D-Fructuronate | cytosol | 5.3.1.12 | ERR1022412.contigs.RAST.CDS.3893 | -
Mannonate oxidoreductase | D-Mannonate + Nicotinamide adenine dinucleotide ⇌ D-Fructuronate + proton + Nicotinamide adenine dinucleotide - reduced | cytosol | 1.1.1.57 | ERR1022412.contigs.RAST.CDS.993 | -
glucuronate isomerase (D-galacturonate) | D-Galacturonate ⇌ D-Tagaturonate | cytosol | 5.3.1.12 | ERR1022412.contigs.RAST.CDS.3893 | -
tagaturonate reductase | D-Altronate + Nicotinamide adenine dinucleotide ⇌ proton + Nicotinamide adenine dinucleotide - reduced + D-Tagaturonate | cytosol | 1.1.1.58 | ERR1022412.contigs.RAST.CDS.3891 | -
D-mannonate hydrolyase | D-Mannonate → 2-Dehydro-3-deoxy-D-gluconate + Water | cytosol | 4.2.1.8 | ERR1022412.contigs.RAST.CDS.994 or ERR1022412.contigs.RAST.CDS.2171 | -
L-ribulose-phosphate 4-epimerase | L-Ribulose 5-phosphate ⇌ D-xylulose 5-phosphate(2-) | cytosol | 5.1.3.4 | ERR1022412.contigs.RAST.CDS.3319 | -
Rhamnulokinase | ATP + L-xylulose ⇌ ADP + proton + L-Xylulose 1-phosphate | cytosol | 2.7.1.5 | ERR1022412.contigs.RAST.CDS.1363 | -
xylose isomerase | aldehydo-D-xylose ⇌ D-xylulose | cytosol | 5.3.1.5 | ERR1022412.contigs.RAST.CDS.3926 | -